FMN biosynthesis in Granulicella arctica

Class: Cofactor biosynthesis. Proteins placed by automatic annotation (unreviewed entries).

Sub-pathway: FMN from riboflavin (ATP route)
Step 1 of 1: riboflavin kinase (EC 2.7.1.26); FAD synthase (EC 2.7.7.2). Genes: HDF17_003667 (A0A7Y9PK49)
  riboflavin + ATP = FMN + ADP + H(+) [RHEA:14357]
  FMN + ATP + H(+) = FAD + diphosphate [RHEA:17237]
